Organism: Niveispirillum cyanobacteriorum TH16, genome GCF_002868735.1 (Alphaproteobacteria); 8 of 13 orthologous groups of one pathway present.

- PanB, Ketopantoate hydroxymethyltransferase (COG0413; EC 2.1.2.11): C0V82_RS02105 (WP_102110920.1, 274 aa)
  (6R)-5,10-methylene-5,6,7,8-tetrahydrofolate + 3-methyl-2-oxobutanoate + H2O = 2-dehydropantoate + (6S)-5,6,7,8-tetrahydrofolate
- PanE, Ketopantoate reductase (COG1893; EC 1.1.1.169): C0V82_RS08905 (WP_102113338.1, 304 aa), C0V82_RS14580 (WP_102112933.1, 334 aa), C0V82_RS17150 (WP_199772576.1, 300 aa)
  (R)-pantoate + NADP(+) = 2-dehydropantoate + NADPH + H(+)
- PanD, Aspartate 1-decarboxylase (COG0853; EC 4.1.1.11): C0V82_RS10780 (WP_102112349.1, 152 aa)
  L-aspartate + H(+) = beta-alanine + CO2
- GadA, Aspartate 1-decarboxylase (COG0076; EC 4.1.1.11): C0V82_RS06230 (WP_102111585.1, 453 aa)
  L-aspartate + H(+) = beta-alanine + CO2
- PanC, Pantothenate synthetase (pantoate--beta-alanine ligase, AMP-forming) (COG0414; EC 6.3.2.1): C0V82_RS07980 (WP_102111879.1, 279 aa)
  (R)-pantoate + beta-alanine + ATP = (R)-pantothenate + AMP + diphosphate + H(+)
- CoaBC, Phosphopantothenoylcysteine synthetase (COG0452; EC 4.1.1.36;EC 6.3.2.5): C0V82_RS09855 (WP_199772393.1, 415 aa)
  N-[(R)-4-phosphopantothenoyl]-L-cysteine + H(+) = (R)-4'-phosphopantetheine + CO2; (R)-4'-phosphopantothenate + L-cysteine + CTP = N-[(R)-4-phosphopantothenoyl]-L-cysteine + CMP + diphosphate + H(+)
- CoaD, Phosphopantetheine adenylyltransferase (COG0669; EC 2.7.7.3): C0V82_RS03600 (WP_102111157.1, 173 aa)
  (R)-4'-phosphopantetheine + ATP + H(+) = 3'-dephospho-CoA + diphosphate
- CoaE, Dephospho-CoA kinase (COG0237; EC 2.7.1.24): C0V82_RS12050 (WP_102112556.1, 207 aa)
  3'-dephospho-CoA + ATP = ADP + CoA + H(+)
Not found in this genome: aPPS (COG1701), CoaA (COG1072), PanK (COG5146), PoK (COG1829), CAB4 (COG1019)

Pathway or system: Pantothenate/CoA biosynthesis.
